One subsystem of AGORA2 Alloprevotella rava F0323, a genome-scale metabolic model of Alloprevotella rava F0323, version 2.01: 12 reactions and 7 genes.

1. 1-deoxy-D-xylulose 5-phosphate synthase, EC 4.1.3.37
   Glyceraldehyde 3-phosphate + H+ + Pyruvate → CO2 + 1-deoxy-D-xylulose 5-phosphate  (cytosol)
   Genes: HMPREF9332_RS03000

2. 1-deoxy-D-xylulose reductoisomerase, reversible, EC 1.1.1.267
   1-deoxy-D-xylulose 5-phosphate + H+ + NADPH ⇌ 2-C-methyl-D-erythritol 4-phosphate + NADP+  (cytosol)
   Genes: HMPREF9332_RS00225

3. 2-C-methyl-D-erythritol 4-phosphate cytidylyltransferase, EC 2.7.7.60
   2-C-methyl-D-erythritol 4-phosphate + CTP + H+ → 4-(cytidine 5-diphospho)-2-C-methyl-D-erythritol + Diphosphate  (cytosol)
   Genes: HMPREF9332_RS07235

4. 4-(cytidine 5-diphospho)-2-C-methyl-D-erythritol kinase, EC 2.7.1.148
   4-(cytidine 5-diphospho)-2-C-methyl-D-erythritol + ATP → 2-phospho-4-(cytidine 5-diphospho)-2-C-methyl-D-erythritol + ADP + H+  (cytosol)
   Genes: HMPREF9332_RS01170

5. 2-C-methyl-D-erythritol 2,4-cyclodiphosphate synthase, EC 4.6.1.12
   2-phospho-4-(cytidine 5-diphospho)-2-C-methyl-D-erythritol → 2-C-methyl-D-erythritol 2,4-cyclodiphosphate + CMP  (cytosol)
   Genes: HMPREF9332_RS00925

6. 2C-methyl-D-erythritol 2,4 cyclodiphosphate dehydratase, EC 1.17.7.1
   2-C-methyl-D-erythritol 2,4-cyclodiphosphate + NADH → 1-hydroxy-2-methyl-2-(E)-butenyl 4-diphosphate + H2O + NAD+  (cytosol)
   Genes: HMPREF9332_RS05685

7. 1-hydroxy-2-methyl-2-(E)-butenyl 4-diphosphate reductase (dmpp), EC 1.17.1.2
   1-hydroxy-2-methyl-2-(E)-butenyl 4-diphosphate + H+ + NADH → Dimethylallyl diphosphate + H2O + NAD+  (cytosol)
   Genes: HMPREF9332_RS03695

8. 4-hydroxy-3-methylbut-2-enyl diphosphate reductase (NADP), reversible, EC 1.17.1.2
   1-hydroxy-2-methyl-2-(E)-butenyl 4-diphosphate + H+ + NADPH ⇌ Dimethylallyl diphosphate + H2O + NADP+  (cytosol)
   Genes: HMPREF9332_RS03695

9. 1-hydroxy-2-methyl-2-(E)-butenyl 4-diphosphate reductase (ipdp), EC 1.17.1.2
   1-hydroxy-2-methyl-2-(E)-butenyl 4-diphosphate + H+ + NADH → H2O + Isopentenyl diphosphate + NAD+  (cytosol)
   Genes: HMPREF9332_RS03695

10. all-trans-Heptaprenyltransferase, EC 2.5.1.90
   all-trans-Heptaprenyl diphosphate + Isopentenyl diphosphate → all-trans-Octaprenyl diphosphate + Diphosphate  (cytosol)

11. prenyl transferase, EC 2.5.1.30
   Farnesyl diphosphate + 4 Isopentenyl diphosphate → all-trans-Heptaprenyl diphosphate + 4 Diphosphate  (cytosol)

12. isopentenyl-diphosphateNAD(P)+ oxidoreductase, EC 1.17.1.2
   1-hydroxy-2-methyl-2-(E)-butenyl 4-diphosphate + H+ + NADPH → H2O + Isopentenyl diphosphate + NADP+  (cytosol)
   Genes: HMPREF9332_RS03695

Genes: HMPREF9332_RS01170, HMPREF9332_RS03695, HMPREF9332_RS00225, HMPREF9332_RS03000, HMPREF9332_RS05685, HMPREF9332_RS00925, HMPREF9332_RS07235

Subsystem: Terpenoid backbone biosynthesis